SNARE interactions in vesicular transport - Mugil cephalus (flathead mullet)
KEGG pathway mcep04130
Organism: Mugil cephalus (flathead mullet) (Eukaryotes > Animals > Fishes > other Teleostei)
Genes are placed on KEGG's reference pathway by orthology. The organism may not use every step.
Class: Genetic Information Processing > Folding, sorting and degradation

[Interactions and regulation (reference wiring, genes placed by orthology)]
  vamp1b group (vamp1b, vamp2, vamp3, 125019557 [VAMP2]) activates the complex of 125023387 [SNAP23] + stx1b group (stx1b, stx3a, stx3b, stx2b, stx4, 125013538 [STX1A], 124996156 [STX1B_2_3]).
  vamp4 activates the complex of 125023387 [SNAP23] + stx1b group.
  vamp4 activates the complex of stx16 + stx6 + vti1a/vti1b.
  ykt6 activates the complex of vti1a/vti1b + stx8 + 124999405 [STX7].
  bet1l/bet1 activates the complex of sec22bb/sec22ba + gosr2 + stx5a.
  sec22bb/sec22ba activates the complex of bnip1b/125008200 [SEC20] + use1 + stx18.

[Genes]
  125013538: syntaxin 1A [K04560]
  124996156: syntaxin-2-like [K08486]
  stx1b (124997664): syntaxin-1B [K08486]
  stx3a (125004279): syntaxin-3 [K08486]
  stx3b (125008114): syntaxin-3a isoform X1 [K08486]
  stx2b (125011653): syntaxin-2 isoform X1 [K08486]
  124999405: syntaxin-7-like [K08488]
  stx16 (125006516): syntaxin 16 [K08489]
  stx5a (125008159): syntaxin 5 [K08490]
  stx17 (125016322): syntaxin-17 [K08491]
  stx18 (125006765): syntaxin 18 [K08492]
  vti1a (125022008): vesicle transport through interaction with t-SNAREs 1 [K08493]
  vti1b (125023307): vesicle transport through interaction with t-SNAREs 1 [K08493]
  gosr1 (125013375): Golgi SNAP receptor complex member 1 [K08495]
  125021710: Golgi SNAP receptor complex member 1 [K08495]
  gosr2 (124997674): Golgi SNAP receptor complex member 2 [K08496]
  125008200: protein transport protein SEC20 [K08497]
  bnip1b (125020987): protein transport protein SEC20 [K08497]
  stx6 (125009452): syntaxin 6 [K08498]
  stx8 (125003983): syntaxin 8 [K08501]
  bet1l (125014464): blocked early in transport 1 [K08504]
  bet1 (125019816): blocked early in transport 1 [K08504]
  use1 (125009986): unconventional SNARE in the endoplasmic reticulum protein 1 [K08507]
  125023387: synaptosomal-associated protein 23-like isoform X1 [K08508]
  snap29 (125012282): synaptosomal-associated protein 29 [K08509]
  vamp1b (125016145): vesicle-associated membrane protein 1 [K08510]
  si:ch73-234b20.5 (124996581): vesicle-associated membrane protein 8 [K08512]
  vamp8 (125012299): vesicle-associated membrane protein 8 isoform X1 [K08512]
  vamp4 (125009086): vesicle-associated membrane protein 4 [K08513]
  vamp5 (125012465): vesicle-associated membrane protein 5 [K08514]
  vamp7 (125007982): vesicle-associated membrane protein 7 [K08515]
  ykt6 (125012558): synaptobrevin homolog YKT6 [K08516]
  sec22bb (125009697): vesicle transport protein SEC22 [K08517]
  sec22ba (125010581): vesicle transport protein SEC22 [K08517]
  stx4 (125022780): syntaxin-4 [K13502]
  125019557: vesicle-associated membrane protein 2 [K13504]
  vamp2 (125020870): vesicle-associated membrane protein 2 [K13504]
  vamp3 (125006606): vesicle-associated membrane protein 3 [K13505]
